Organism: Coprinopsis cinerea okayama7#130. Proteins placed by automatic annotation (unreviewed entries).

Sub-pathway: malonyl-CoA from acetyl-CoA
Step 1 of 1: biotin carboxylase (EC 6.3.4.14); acetyl-CoA carboxylase (EC 6.4.1.2). Genes: CC1G_14835 (D6RNI5)
  N(6)-biotinyl-L-lysyl-[protein] + hydrogencarbonate + ATP = N(6)-carboxybiotinyl-L-lysyl-[protein] + ADP + phosphate + H(+) [RHEA:13501]
  hydrogencarbonate + acetyl-CoA + ATP = malonyl-CoA + ADP + phosphate + H(+) [RHEA:11308]

Pathway: malonyl-CoA biosynthesis (lipid metabolism) in Coprinopsis cinerea okayama7#130.
